# RNA polymerase - Caulobacter vibrioides NA1000
KEGG pathway ccs03020
Organism: Caulobacter vibrioides NA1000 (Prokaryotes > Bacteria > Alphaproteobacteria > Caulobacter)
Genes are placed on KEGG's reference pathway by orthology. The organism may not use every step.
Class: Genetic Information Processing > Transcription

## Genes
- CCNA_00536: DNA-directed RNA polymerase beta chain [K03043; EC 2.7.7.6]
- CCNA_00537: DNA-directed RNA polymerase beta' chain [K03046; EC 2.7.7.6]
- rpoA (CCNA_01330): DNA-directed RNA polymerase alpha chain [K03040; EC 2.7.7.6]
- CCNA_01621: DNA-directed RNA polymerase omega chain [K03060; EC 2.7.7.6]
